Organism: Bifidobacterium erythrocebi. Proteins placed by automatic annotation (unreviewed entries).

Sub-pathway: L-homoserine from L-aspartate
Step 1 of 3: aspartate kinase (EC 2.7.2.4). Genes: G1C98_1511 (A0A7Y0EUQ2), G1C98_1510 (A0A7Y0EUT0)
  L-aspartate + ATP = 4-phospho-L-aspartate + ADP [RHEA:23776]
Step 3 of 3: homoserine dehydrogenase (EC 1.1.1.3). Genes: G1C98_0115 (A0A7Y0ES44)
  L-homoserine + NAD(+) = L-aspartate 4-semialdehyde + NADH + H(+) [RHEA:15757]
  L-homoserine + NADP(+) = L-aspartate 4-semialdehyde + NADPH + H(+) [RHEA:15761]

Sub-pathway: L-methionine from L-homocysteine (MetE route)
Step 1 of 1: 5-methyltetrahydropteroyltriglutamate--homocysteine S-methyltransferase (EC 2.1.1.14). Genes: metE (G1C98_0753, A0A7Y0HVA7)
  5-methyltetrahydropteroyltri-L-glutamate + L-homocysteine = tetrahydropteroyltri-L-glutamate + L-methionine [RHEA:21196]

Sub-pathway: O-acetyl-L-homoserine from L-homoserine
Step 1 of 1: homoserine O-acetyltransferase (EC 2.3.1.31). Genes: metAA (G1C98_0086, A0A7Y0ES07)
  L-homoserine + acetyl-CoA = O-acetyl-L-homoserine + CoA [RHEA:13701]

Pathway: L-methionine biosynthesis via de novo pathway (amino-acid biosynthesis) in Bifidobacterium erythrocebi.
